Oxidative Phosphorylation in Tepidimonas taiwanensis VT154 175
Subsystem of EMBL GEMs Tepidimonas taiwanensis VT154 175, a genome-scale metabolic model of Tepidimonas taiwanensis VT154 175. It holds 25 reactions and 32 genes.
The model file names no subsystems; reactions are grouped by the subsystem or pathway that their identifiers have in BiGG, VMH, KEGG or MetaCyc, so a group may be only a fragment of its pathway.

1. Cytochrome oxidase bd (ubiquinol-8: 2 protons) (periplasm)
   2 H+ [cytosol] + 0.5 O2 [cytosol] + Ubiquinol-8 [cytosol] → H2O [cytosol] + Ubiquinone-8 [cytosol] + 2 H+ [periplasm]
   Genes: WP_043699242.1 and WP_043699246.1

2. Glycerol-3-phosphate dehydrogenase (ubiquinone-8)
   Glycerol 3-phosphate + Ubiquinone-8 → Dihydroxyacetone phosphate + Ubiquinol-8  (cytosol)
   Genes: WP_052231556.1

3. Glucose dehydrogenase (ubiquinone-8 as acceptor) (periplasm)
   Ubiquinone-8 [cytosol] + D-Glucose [periplasm] + H2O [periplasm] → Ubiquinol-8 [cytosol] + D-Gluconate [periplasm] + H+ [periplasm]
   Genes: WP_082007453.1

4. L-Lactate dehydrogenase (ubiquinone), EC 1.1.2.3
   L-Lactate + Ubiquinone-8 → Pyruvate + Ubiquinol-8  (cytosol)
   Genes: WP_043698890.1

5. NADH dehydrogenase (ubiquinone-8 )
   H+ + NADH + Ubiquinone-8 → NAD+ + Ubiquinol-8  (cytosol)
   Genes: WP_082007489.1

6. NADPH Quinone Reductase (Ubiquinone-8)
   H+ + NADPH + Ubiquinone-8 → NADP+ + Ubiquinol-8  (cytosol)
   Genes: WP_043703940.1

7. NAD transhydrogenase, EC 1.6.1.3
   NAD+ + NADPH → NADH + NADP+  (cytosol)
   Genes: WP_043698760.1 and WP_043698764.1

8. Nitrate reductase (Ubiquinol-8)
   2 H+ [cytosol] + Nitrate [cytosol] + Ubiquinol-8 [cytosol] → H2O [cytosol] + Nitrite [cytosol] + Ubiquinone-8 [cytosol] + 2 H+ [extracellular space]
   Genes: WP_043703204.1 and WP_043703206.1 and WP_043703208.1 and WP_043703209.1

9. Nitrite Reductase (NADH), EC 1.7.1.4
   5 H+ + 3 NADH + Nitrite → 2 H2O + 3 NAD+ + Ammonium  (cytosol)

10. Nitrate reductase (Ubiquinol-8) (periplasm)
   2 H+ [cytosol] + Nitrate [cytosol] + Ubiquinol-8 [cytosol] → H2O [cytosol] + Nitrite [cytosol] + Ubiquinone-8 [cytosol] + 2 H+ [periplasm]
   Genes: WP_043703204.1 and WP_043703206.1 and WP_043703208.1 and WP_043703209.1

11. QRr
   H+ + NADPH + Ubiquinone → NADP+ + Ubiquinol  (cytosol)
   Genes: WP_043699168.1

12. Succinate dehydrogenase (irreversible)
   Ubiquinone-8 + Succinate → Fumarate + Ubiquinol-8  (cytosol)
   Genes: WP_043703806.1 and WP_043703809.1 and WP_043703810.1 and WP_043703813.1

13. NAD(P) transhydrogenase, EC 1.6.1.1
   NADH [cytosol] + NADP+ [cytosol] + 2 H+ [extracellular space] → 2 H+ [cytosol] + NAD+ [cytosol] + NADPH [cytosol]
   Genes: WP_043698760.1 and WP_043698764.1

14. NAD(P) transhydrogenase (periplasm), EC 1.6.1.1
   NADH [cytosol] + NADP+ [cytosol] + 2 H+ [periplasm] → 2 H+ [cytosol] + NAD+ [cytosol] + NADPH [cytosol]
   Genes: WP_043698760.1 and WP_043698764.1

15. Thioredoxin reductase (NADPH), EC 1.8.1.9
   H+ + NADPH + Oxidized thioredoxin → NADP+ + Reduced thioredoxin  (cytosol)
   Genes: WP_043698729.1 or WP_043698874.1 or WP_043699285.1 or WP_043699854.1 or WP_052231756.1 or (WP_043698874.1 and WP_043699285.1) or (WP_043698874.1 and WP_043703295.1)

16. CYO1a
   2 H+ [cytosol] + 2 Ferricytochrome c [cytosol] + Ubiquinol [cytosol] → 2 H+ [extracellular space] + 2 Ferrocytochrome c C42H53FeN8O6S2 [cytosol] + Ubiquinone [cytosol]

17. CYO1b
   0.5 O2 + 2 Ferrocytochrome c C42H53FeN8O6S2 → H2O + 2 Ferricytochrome c  (cytosol)
   Genes: WP_043698558.1 and WP_043698561.1 and WP_043698566.1 and WP_052231357.1

18. CYO1 KT
   2 H+ [cytosol] + Ubiquinol-8 [cytosol] + 2 Ferricytochrome c [cytosol] → Ubiquinone-8 [cytosol] + 2 H+ [periplasm] + 2 Ferrocytochrome c C42H53FeN8O6S2 [cytosol]
   Genes: WP_043703711.1 and WP_043703713.1 and WP_043704124.1

19. L-Lactate dehydrogenase (menaquinone), EC 1.1.2.3
   L-Lactate + Menaquinone 8 → Menaquinol 8 + Pyruvate  (cytosol)
   Genes: WP_043698890.1

20. Nitrate reductase (Menaquinol-8)
   2 H+ [cytosol] + Menaquinol 8 [cytosol] + Nitrate [cytosol] → H2O [cytosol] + Menaquinone 8 [cytosol] + Nitrite [cytosol] + 2 H+ [extracellular space]
   Genes: WP_043703204.1 and WP_043703206.1 and WP_043703208.1 and WP_043703209.1

21. NADH dehydrogenase (menaquinone-8 & 0 protons)
   H+ + Menaquinone 8 + NADH → Menaquinol 8 + NAD+  (cytosol)
   Genes: WP_043698487.1 or WP_082007489.1

22. Nitrate reductase (Menaquinol-8) (periplasm)
   2 H+ [cytosol] + Menaquinol 8 [cytosol] + Nitrate [cytosol] → H2O [cytosol] + Menaquinone 8 [cytosol] + Nitrite [cytosol] + 2 H+ [periplasm]
   Genes: WP_043703204.1 and WP_043703206.1 and WP_043703208.1 and WP_043703209.1

23. NADPH Quinone Reductase (Menaquinone-8)
   H+ + Menaquinone 8 + NADPH → Menaquinol 8 + NADP+  (cytosol)
   Genes: WP_043698487.1

24. NADH dehydrogenase (demethylmenaquinone-8 & 0 protons)
   2-Demethylmenaquinone 8 + H+ + NADH → 2-Demethylmenaquinol 8 + NAD+  (cytosol)
   Genes: WP_082007489.1

25. Trimethylamine N-oxide reductase (demethylmenaquinol 8)
   2-Demethylmenaquinol 8 [cytosol] + H+ [extracellular space] + Trimethylamine N-oxide [extracellular space] → 2-Demethylmenaquinone 8 [cytosol] + H2O [extracellular space] + Trimethylamine [extracellular space]

Genes: WP_043698558.1, WP_043698561.1, WP_043698566.1, WP_052231357.1, WP_043703711.1, WP_043703713.1, WP_043704124.1, WP_043699242.1, WP_043699246.1, WP_052231556.1, WP_082007453.1, WP_043698890.1, WP_043698487.1, WP_082007489.1, WP_043703940.1, WP_043698760.1, WP_043698764.1, WP_043703204.1, WP_043703206.1, WP_043703208.1, WP_043703209.1, WP_043699168.1, WP_043703806.1, WP_043703809.1, WP_043703810.1, WP_043703813.1, WP_043698729.1, WP_043698874.1, WP_043699285.1, WP_043699854.1, WP_052231756.1, WP_043703295.1